RNA biosynthesis > transcriptional activation > C2C2 superfamily > YABBY transcription factor
Arabidopsis thaliana, MapMan bin assignment (Mercator4 X4, Ensembl Plants 39)

Identifier: 15.7.1.4
Parent bin: RNA biosynthesis > transcriptional activation > C2C2 superfamily

Genes assigned to this bin (6):
AFO YAB5 YAB2 YAB3 INO CRC
